Succinyl-CoA degradation in Microbotryum saponariae

Class: Ketone metabolism. Proteins placed by automatic annotation (unreviewed entries).

Sub-pathway: acetoacetyl-CoA from succinyl-CoA
Step 1 of 1: 3-oxoacid CoA-transferase (EC 2.8.3.5). Genes: BZ3500_MVSOF-1268-A1-R1_CHR9G10570 (A0A2X0L1B0)
  a 3-oxo acid + succinyl-CoA = a 3-oxoacyl-CoA + succinate [RHEA:24564]
